Organism: Triticum turgidum
Source: MapMan bin assignment (PLAZA 5.0)

Genes assigned to this bin (2):
- TRITD4Av1G190300
- TRITD4Bv1G016200

MapMan bin: Protein biosynthesis > translation initiation > Pre-Initiation Complex (PIC) module > eIF2 Met-tRNA binding factor activity > eIF2-alpha kinase co-activator (ILITHYIA/GCN1)
Identifier: 17.4.1.2.6
Parent bin: Protein biosynthesis > translation initiation > Pre-Initiation Complex (PIC) module > eIF2 Met-tRNA binding factor activity
